A KEGG organism pathway
Organism: Lemur catta (Ring-tailed lemur) (Eukaryotes > Animals > Mammals > Primates)
Genes are placed on KEGG's reference pathway by orthology. The organism may not use every step.

Interactions and regulation (reference wiring, genes placed by orthology):
Key: -> activation, -| inhibition, => induced expression, =| repressed expression, --- binding, -+- dissociation, ..> indirect effect, -/- lost interaction, ... state change.
Acetylcholine -> CHRM3
CHRM3 -> GNAQ
GNAQ -> PLCB4 group (PLCB4, PLCB1, PLCB2, PLCB3)
PLCB4 group -> D-myo-Inositol 1,4,5-trisphosphate
D-myo-Inositol 1,4,5-trisphosphate -> ITPR1/ITPR2/ITPR3
Diacylglycerol -> PLCB4 group; PRKCA/PRKCB/PRKCG
PRKCA/PRKCB/PRKCG -> EZR (phosphorylation)
EZR --- ACTB/ACTG1
GAST -> CCKBR
CCKBR -> GNAQ
Calcium cation -> CALML3 group (CALML3, CALML5, CALM3, CALML4, CALML6, CALM2, CALM1, 123636681 [CALM])
CALML3 group -> CAMK2D group (CAMK2D, CAMK2A, CAMK2B, CAMK2G); MYLK2 group (MYLK2, MYLK3, MYLK, MYLK4)
SST -> SSTR2
SSTR2 -> GNAI2/GNAI3/GNAI1
GNAI2/GNAI3/GNAI1 -| ADCY1 group (ADCY1, ADCY2, ADCY3, ADCY4, ADCY5, ADCY6, ADCY7, ADCY8, ADCY9)
ADCY1 group -> 3',5'-Cyclic AMP
3',5'-Cyclic AMP -> PRKACB/PRKACA
3',5'-Cyclic AMP -> KCNE2/KCNQ1; KCNJ1 group (KCNJ1, KCNJ2, KCNJ10, KCNJ16) (indirect effect)
PRKACB/PRKACA -> EZR (phosphorylation)
Histamine -> HRH2
HRH2 -> 123622308 [GNAS]/123622310 [GNAS]
123622308 [GNAS]/123622310 [GNAS] -> ADCY1 group

Genes:
MYLK2 (123622844): myosin light chain kinase 2, skeletal/cardiac muscle [K00907; EC 2.7.11.18]
MYLK3 (123625139): myosin light chain kinase 3 isoform X1 [K00907; EC 2.7.11.18]
MYLK (123630468): myosin light chain kinase, smooth muscle isoform X1 [K00907; EC 2.7.11.18]
MYLK4 (123638169): myosin light chain kinase family member 4 [K00907; EC 2.7.11.18]
ATP1A3 (123624054): sodium/potassium-transporting ATPase subunit alpha-3 isoform X1 [K01539; EC 7.2.2.13]
ATP1A1 (123635097): sodium/potassium-transporting ATPase subunit alpha-1 [K01539; EC 7.2.2.13]
123635182: sodium\/potassium-transporting ATPase subunit alpha-2 isoform X1 [K01539; EC 7.2.2.13]
123635183: sodium\/potassium-transporting ATPase subunit alpha-4 [K01539; EC 7.2.2.13]
ATP1B4 (123628796): protein ATP1B4 isoform X1 [K01540]
ATP1B3 (123630115): sodium/potassium-transporting ATPase subunit beta-3 [K01540]
ATP1B1 (123635337): sodium/potassium-transporting ATPase subunit beta-1 [K01540]
ATP1B2 (123650896): sodium/potassium-transporting ATPase subunit beta-2 [K01540]
ATP4A (123624471): potassium-transporting ATPase alpha chain 1 [K01542; EC 7.2.2.19]
ATP4B (123648826): potassium-transporting ATPase subunit beta [K01543; EC 7.2.2.19]
CALML3 (123623035): calmodulin-like protein 3 [K02183]
CALML5 (123623036): calmodulin-like protein 5 [K02183]
CALM3 (123623919): calmodulin-3 [K02183]
CALML4 (123631755): calmodulin-like protein 4 [K02183]
CALML6 (123634905): LOW QUALITY PROTEIN: calmodulin-like protein 6 [K02183]
123636681: calmodulin-alpha-like [K02183]
CALM2 (123636893): calmodulin-2 [K02183]
CALM1 (123645611): calmodulin-1 [K02183]
PRKCA (123621118): protein kinase C alpha type isoform X1 [K02677; EC 2.7.11.13]
CHRM3 (123627599): muscarinic acetylcholine receptor M3 [K04131]
HRH2 (123623497): histamine H2 receptor isoform X1 [K04150]
CCKBR (123642350): LOW QUALITY PROTEIN: gastrin/cholecystokinin type B receptor [K04195]
SSTR2 (123620191): somatostatin receptor type 2 [K04218]
PRKACB (123635476): cAMP-dependent protein kinase catalytic subunit beta isoform X1 [K04345; EC 2.7.11.11]
PRKACA (123637748): cAMP-dependent protein kinase catalytic subunit alpha isoform X1 [K04345; EC 2.7.11.11]
CAMK2D (123627700): calcium/calmodulin-dependent protein kinase type II subunit delta isoform X1 [K04515; EC 2.7.11.17]
CAMK2A (123638072): calcium/calmodulin-dependent protein kinase type II subunit alpha [K04515; EC 2.7.11.17]
CAMK2B (123647608): calcium/calmodulin-dependent protein kinase type II subunit beta isoform X1 [K04515; EC 2.7.11.17]
CAMK2G (123650285): calcium/calmodulin-dependent protein kinase type II subunit gamma isoform X1 [K04515; EC 2.7.11.17]
GNAI2 (123623249): guanine nucleotide-binding protein G(i) subunit alpha-2 [K04630]
GNAI3 (123635002): guanine nucleotide-binding protein G(i) subunit alpha-3 [K04630]
GNAI1 (123647150): guanine nucleotide-binding protein G(i) subunit alpha-1 [K04630]
123622308: neuroendocrine secretory protein 55-like [K04632]
123622310: guanine nucleotide-binding protein G(s) subunit alpha isoforms short isoform X1 [K04632]
GNAQ (123646308): guanine nucleotide-binding protein G(q) subunit alpha [K04634]
KCNE2 (123642784): potassium voltage-gated channel Isk-related subfamily E member 2 [K04896]
KCNK2 (123627049): potassium channel subfamily K member 2 isoform X1 [K04913]
KCNK10 (123640174): potassium channel subfamily K member 10 [K04920]
KCNQ1 (123642922): potassium voltage-gated channel subfamily KQT member 1 [K04926]
ITPR1 (123623574): inositol 1,4,5-trisphosphate receptor type 1 isoform X1 [K04958]
ITPR2 (123639915): inositol 1,4,5-trisphosphate receptor type 2 isoform X1 [K04959]
ITPR3 (123632820): inositol 1,4,5-trisphosphate receptor type 3 isoform X1 [K04960]
KCNJ1 (123640997): potassium inwardly-rectifying channel subfamily J member 1 [K04995]
KCNJ2 (123620143): inward rectifier potassium channel 2 [K04996]
KCNJ10 (123635179): potassium inwardly-rectifying channel subfamily J member 10 [K05003]
KCNJ16 (123620197): potassium inwardly-rectifying channel subfamily J member 16 [K05009]
CFTR (123646968): cystic fibrosis transmembrane conductance regulator [K05031; EC 5.6.1.6]
SST (123630376): somatostatin [K05237]
ACTB (123631525): actin, cytoplasmic 1 [K05692]
ACTG1 (123650686): actin, cytoplasmic 2 [K05692]
SLC9A1 (123634341): sodium/hydrogen exchanger 1 [K05742]
PLCB4 (123622057): 1-phosphatidylinositol 4,5-bisphosphate phosphodiesterase beta-4 isoform X1 [K05858; EC 3.1.4.11]
PLCB1 (123622065): 1-phosphatidylinositol 4,5-bisphosphate phosphodiesterase beta-1 isoform X1 [K05858; EC 3.1.4.11]
PLCB2 (123624366): 1-phosphatidylinositol 4,5-bisphosphate phosphodiesterase beta-2 isoform X1 [K05858; EC 3.1.4.11]
PLCB3 (123641430): 1-phosphatidylinositol 4,5-bisphosphate phosphodiesterase beta-3 isoform X1 [K05858; EC 3.1.4.11]
EZR (123633419): ezrin isoform X1 [K08007]
ADCY1 (123647256): adenylate cyclase type 1 [K08041; EC 4.6.1.1]
ADCY2 (123648063): adenylate cyclase type 2 [K08042; EC 4.6.1.1]
ADCY3 (123636670): adenylate cyclase type 3 [K08043; EC 4.6.1.1]
ADCY4 (123650680): adenylate cyclase type 4 isoform X1 [K08044; EC 4.6.1.1]
ADCY5 (123630472): adenylate cyclase type 5 isoform X1 [K08045; EC 4.6.1.1]
ADCY6 (123640442): adenylate cyclase type 6 isoform X1 [K08046; EC 4.6.1.1]
ADCY7 (123625466): adenylate cyclase type 7 isoform X1 [K08047; EC 4.6.1.1]
ADCY8 (123644339): adenylate cyclase type 8 isoform X1 [K08048; EC 4.6.1.1]
ADCY9 (123632319): adenylate cyclase type 9 isoform X1 [K08049; EC 4.6.1.1]
GAST (123620933): gastrin [K13768]
SLC4A2 (123647512): anion exchange protein 2 isoform X1 [K13855]
SLC9A4 (123637271): sodium\/hydrogen exchanger 4 [K13961]
SLC26A7 (123645196): anion exchange transporter isoform X1 [K13962]
CA2 (123645210): carbonic anhydrase 2 isoform X1 [K18245; EC 4.2.1.1]
PRKCB (123632490): protein kinase C beta type isoform X1 [K19662; EC 2.7.11.13]
PRKCG (123624654): LOW QUALITY PROTEIN: protein kinase C gamma type [K19663; EC 2.7.11.13]

Name of this pathway: Gastric acid secretion - Lemur catta (Ring-tailed lemur)
KEGG pathway lcat04971
Class: Organismal Systems > Digestive system
